Pathway: Base excision repair - Clostridium felsineum DSM 794
KEGG pathway cfb03410
Organism: Clostridium felsineum DSM 794 (Prokaryotes > Bacteria > Clostridia > Clostridium)
The steps and any description are KEGG's general ones. This genome's genes are matched to them by orthology.
Class: Genetic Information Processing > Replication and repair

[Genes]
- exoA (CLFE_043650): exodeoxyribonuclease III [K01142; EC 3.1.11.2]
- nfo (CLFE_024850): deoxyribonuclease IV [K01151; EC 3.1.21.2]
- tag (CLFE_026380): DNA-3-methyladenine glycosylase I [K01246; EC 3.2.2.20]
- ligA (CLFE_014060): DNA ligase (NAD+) [K01972; EC 6.5.1.2]
- polA (CLFE_017450): DNA polymerase I [K02335; EC 2.7.7.7]
- recJ_1 (CLFE_019930): single-stranded-DNA-specific exonuclease [K07462; EC 3.1.-.-]
- nth (CLFE_036820): endonuclease III [K10773; EC 3.2.2.-, 4.2.99.18]
- udg (CLFE_039330): uracil-DNA glycosylase [K21929; EC 3.2.2.27]
- tmung (CLFE_043680): uracil-DNA glycosylase [K21929; EC 3.2.2.27]
